Organism: Microbacter sp. GSS18, genome GCA_029319145.1 (Bacteroidota); 2 of 18 orthologous groups of one pathway present.

- VirB4, Type IV secretion system ATPase VirB4 (COG3451): P0L94_07865 (WES65978.1, 497 aa), P0L94_07870 (WES65979.1, 535 aa), P0L94_15865 (WES63931.1, 532 aa)
- VirD4, Type IV secretion/DNA transfer system ATPase VirD4/TraG/TraD (COG3505): P0L94_07880 (WES65981.1, 606 aa), P0L94_15855 (WES63929.1, 617 aa)
Not found in this genome: VirB1 (COG6031), VirB2 (COG3838), VirB3 (COG3702), VirB5 (COG6032), VirB6 (COG3704), VirB7 (COG6033), VirB8 (COG3736), VirB9 (COG3504), VirB10 (COG2948), VirB11 (COG0630), VirD2 (COG3843), VirJ (COG3946), TraF (COG4959), TrbD (COG5268), TrbF (COG3701), TrbL (COG3846)

Pathway or system: Type IV secretion system.
